Protein homeostasis > ubiquitin-proteasome system > ubiquitin-fold protein conjugation > ubiquitin conjugation (ubiquitylation) > ubiquitin-fold protein (UBQ)
Acer truncatum, MapMan bin assignment (PLAZA 5.0)

Identifier: 19.2.2.1.1
Parent bin: Protein homeostasis > ubiquitin-proteasome system > ubiquitin-fold protein conjugation > ubiquitin conjugation (ubiquitylation)

Genes assigned to this bin (8):
- Atru.chr8.1886
- Atru.chr2.3218
- Atru.chr2.3221
- Atru.chr8.1887
- Atru.chr8.1865
- Atru.chr8.1888
- Atru.chr2.3219
- Atru.chr2.3220
